Biotin biosynthesis in Fibrisoma limi BUZ 3

Class: Cofactor biosynthesis. Proteins placed by automatic annotation (unreviewed entries).

Sub-pathway: 7,8-diaminononanoate from 8-amino-7-oxononanoate (SAM route)
Step 1 of 1: adenosylmethionine--8-amino-7-oxononanoate transaminase (EC 2.6.1.62). Genes: bioA (BN8_05641, I2GQY7)
  (8S)-8-amino-7-oxononanoate + S-adenosyl-L-methionine = S-adenosyl-4-methylsulfanyl-2-oxobutanoate + (7R,8S)-7,8-diammoniononanoate [RHEA:16861]

Sub-pathway: biotin from 7,8-diaminononanoate
Step 1 of 2: dethiobiotin synthase (EC 6.3.3.3). Genes: bioD (BN8_05640, I2GQY6)
  (7R,8S)-7,8-diammoniononanoate + CO2 + ATP = (4R,5S)-dethiobiotin + ADP + phosphate + 3 H(+) [RHEA:15805]
  (7R,8S)-8-amino-7-(carboxyamino)nonanoate + ATP = (4R,5S)-dethiobiotin + ADP + phosphate + H(+) [RHEA:63684]
Step 2 of 2: biotin synthase (EC 2.8.1.6). Genes: bioB (BN8_01122, I2GE23)
  (4R,5S)-dethiobiotin + (sulfur carrier)-SH + 2 reduced [2Fe-2S]-[ferredoxin] + 2 S-adenosyl-L-methionine = (sulfur carrier)-H + biotin + 2 5'-deoxyadenosine + 2 L-methionine + 2 oxidized [2Fe-2S]-[ferredoxin] [RHEA:22060]
